Organism: Martinezella jaguaris. Proteins placed by automatic annotation (unreviewed entries).

Member: anhydro-N-acetylmuramic acid kinase (EC 2.7.1.170). Genes: anmK (CCGE525_31095, A0A387FVG6)
  1,6-anhydro-N-acetyl-beta-muramate + ATP + H2O = N-acetyl-D-muramate 6-phosphate + ADP + H(+) [RHEA:24952]
Member: N-acetylmuramic acid 6-phosphate etherase (EC 4.2.1.126). Genes: murQ (CCGE525_31125, A0A387G6L5)
  N-acetyl-D-muramate 6-phosphate + H2O = N-acetyl-D-glucosamine 6-phosphate + (R)-lactate [RHEA:26410]

Pathway: 1,6-anhydro-N-acetylmuramate degradation (amino-sugar metabolism) in Martinezella jaguaris.
